protein > synthesis > ribosomal protein > eukaryotic > 60S subunit > L23A;protein > synthesis > ribosomal protein
Chlamydomonas reinhardtii, MapMan bin assignment (MapMan 3, JGI v5.5)

Parent bin: protein > synthesis > ribosomal protein > eukaryotic > 60S subunit > L23A;protein > synthesis
Child terms with annotated genes: protein > synthesis > ribosomal protein > eukaryotic > 60S subunit > L23A;protein > synthesis > ribosomal protein > eukaryotic (1)

protein > synthesis > ribosomal protein > eukaryotic > 60S subunit > L23A;protein > synthesis > ribosomal protein > eukaryotic (1):
CHLRE_06g282500v5
